Methionine biosynthesis in Rhizorhabdus dicambivorans Ndbn-20

Genome GCF_002355275.1 (Alphaproteobacteria); 7 of 10 orthologous groups present.

- ThrA, Homoserine dehydrogenase (COG0460; EC 1.1.1.3): CMV14_RS15525 (WP_066969450.1, 430 aa)
  (1) L-homoserine + NAD(+) = L-aspartate 4-semialdehyde + NADH + H(+). (2) L-homoserine + NADP(+) = L-aspartate 4-semialdehyde + NADPH + H(+)
- MetC, Cystathionine gamma-synthase (COG0626; EC 2.5.1.48): CMV14_RS10550 (WP_066969935.1, 403 aa), CMV14_RS17460 (WP_066962262.1, 439 aa), CMV14_RS22100 (WP_066965625.1, 401 aa)
  O-succinyl-L-homoserine + L-cysteine = L,L-cystathionine + succinate + H(+)
- MET2, Homoserine O-acetyltransferase (COG2021; EC 2.3.1.31): CMV14_RS00880 (WP_066969129.1, 380 aa)
  L-homoserine + acetyl-CoA = O-acetyl-L-homoserine + CoA
- MET17, O-acetylhomoserine sulfhydrylase (COG2873; EC 2.5.1.49): CMV14_RS00735 (WP_066969140.1, 432 aa)
  O-acetyl-L-homoserine + methanethiol = L-methionine + acetate + H(+)
- MetH1, Methionine synthase I (cobalamin-dependent), methyltransferase domain (COG0646; EC 2.1.1.13): CMV14_RS23570 (WP_066968254.1, 353 aa)
  (6S)-5-methyl-5,6,7,8-tetrahydrofolate + L-homocysteine = (6S)-5,6,7,8-tetrahydrofolate + L-methionine
- MetH2, Methionine synthase I, cobalamin-binding domain (COG1410; EC 2.1.1.13): CMV14_RS23565 (WP_066968250.1, 870 aa)
  (6S)-5-methyl-5,6,7,8-tetrahydrofolate + L-homocysteine = (6S)-5,6,7,8-tetrahydrofolate + L-methionine
- MetK, S-adenosylmethionine synthetase (COG0192; EC 2.5.1.6): CMV14_RS03615 (WP_066959669.1, 404 aa)
  L-methionine + ATP + H2O = S-adenosyl-L-methionine + phosphate + diphosphate
Not found in this genome: MetA (COG1897), MetE (COG0620), MetK2 (COG1812)
